A KEGG organism pathway
Organism: Shewanella denitrificans (Prokaryotes > Bacteria > other Gammaproteobacteria > Shewanella)
The steps and any description are KEGG's general ones. This genome's genes are matched to them by orthology.

## Reactions
* Succinate + Quinone => Fumarate + Hydroquinone. Quinone + Succinate <=> Hydroquinone + Fumarate (R02164, EC 1.3.5.1). Catalysed by succinate dehydrogenase flavoprotein subunit: Sden_2185; succinate dehydrogenase iron-sulfur subunit: Sden_2184; succinate dehydrogenase cytochrome b subunit: Sden_2187; succinate dehydrogenase membrane anchor subunit: Sden_2186.

## Other genes on the map
* Sden_2710: NADH dehydrogenase [K03885; EC 1.6.5.9]
* Sden_3201: Ubiquinol-cytochrome c reductase, iron-sulfur subunit [K00411; EC 7.1.1.8]
* Sden_3200: cytochrome b/b6-like protein [K00412]
* Sden_3199: cytochrome c1 [K00413]
* Sden_3524: protoheme IX farnesyltransferase [K02257; EC 2.5.1.141]
* Sden_1977: cytochrome c oxidase, subunit III [K02276; EC 7.1.1.9]
* Sden_3520: cytochrome c oxidase, subunit III [K02276; EC 7.1.1.9]
* Sden_3518: Cytochrome-c oxidase [K02274; EC 7.1.1.9]
* Sden_3517: cytochrome c oxidase, subunit II [K02275; EC 7.1.1.9]
* Sden_3519: cytochrome c oxidase assembly protein CtaG/Cox11 [K02258]
* Sden_3523: cytochrome oxidase assembly [K02259; EC 1.17.99.9]
* Sden_1851: cytochrome c oxidase, cbb3-type, subunit I [K00404; EC 7.1.1.9]
* Sden_1850: cytochrome c oxidase, cbb3-type, subunit II [K00405]
* Sden_1849: Cbb3-type cytochrome oxidase component [K00407]
* Sden_1848: cytochrome c oxidase, cbb3-type, subunit III [K00406]
* Sden_1274: cytochrome bd ubiquinol oxidase, subunit I [K00425; EC 7.1.1.7]
* Sden_1275: cytochrome d ubiquinol oxidase, subunit II [K00426; EC 7.1.1.7]
* Sden_1276: Cyd operon protein YbgT [K00424; EC 7.1.1.7]
* Sden_3754: ATP synthase F1, alpha subunit [K02111; EC 7.1.2.2, 7.2.2.1]
* Sden_3752: ATP synthase F1, beta subunit [K02112; EC 7.1.2.2, 7.2.2.1]
* Sden_3753: ATP synthase F1, gamma subunit [K02115]
* Sden_3755: ATP synthase F1, delta subunit [K02113]
* Sden_3751: ATP synthase F1, epsilon subunit [K02114]
* Sden_3758: ATP synthase F0, A subunit [K02108]
* Sden_3756: ATP synthase F0, B subunit [K02109]
* Sden_3757: ATP synthase F0, C subunit [K02110]
* Sden_0478: Inorganic diphosphatase [K15986; EC 3.6.1.1]

This pathway is Oxidative phosphorylation - Shewanella denitrificans.
KEGG pathway sdn00190
Class: Metabolism > Energy metabolism

## Modules complete in this genome
* Cytochrome c oxidase, cbb3-type (M00156)
* Cytochrome bd ubiquinol oxidase (M00153)
* Succinate dehydrogenase, prokaryotes (M00149)
* Cytochrome bc1 complex respiratory unit (M00151)
* Cytochrome c oxidase, prokaryotes (M00155)
* F-type ATPase, prokaryotes and chloroplasts (M00157)
